Organism: Oryza sativa ssp. indica
Source: MapMan bin assignment (PLAZA 5.0)

Genes assigned to this bin (4):
OsR498G0202796800.01, OsR498G0204106600.01, OsR498G0611674700.01, OsR498G1119567600.01

MapMan bin: Protein modification > cysteine disulfide formation > endoplasmic reticulum > protein disulfide isomerase (PDI-L)
Identifier: 18.12.1.4
Parent bin: Protein modification > cysteine disulfide formation > endoplasmic reticulum
